Asparagine biosynthesis in Anoxybacillus flavithermus WK1

Genome GCF_000019045.1 (Bacilli); 1 of 2 orthologous groups present.

- AsnB, Asparagine synthetase B (glutamine-hydrolyzing) (COG0367; EC 6.3.5.4): AFLV_RS01340 (WP_012573940.1, 508 aa), AFLV_RS06550 (WP_012574846.1, 630 aa), AFLV_RS11380 (WP_041638816.1, 616 aa)
Not found in this genome: AsnA (COG2502)
